A KEGG organism pathway
Organism: Azospirillum thiophilum (Prokaryotes > Bacteria > Alphaproteobacteria > Azospirillum)
Genes are placed on KEGG's reference pathway by orthology. The organism may not use every step.

Reaction sequence 1 (genes listed for only part of it)
Step 1: Chorismate <=> 4-Hydroxybenzoate. Reaction R01302. No gene is listed for this step.
Step 2: 4-Hydroxybenzoate + all-trans-Polyprenyl diphosphate => 4-Hydroxy-3-polyprenylbenzoate. all-trans-Polyprenyl diphosphate + 4-Hydroxybenzoate <=> 4-Hydroxy-3-polyprenylbenzoate + Diphosphate (R05000, EC 2.5.1.39). Catalysed by 4-hydroxybenzoate polyprenyltransferase: AL072_00550.
Step 3: 4-Hydroxy-3-polyprenylbenzoate => 2-Polyprenylphenol. 2-Polyprenylphenol + CO2 <=> 4-Hydroxy-3-polyprenylbenzoate (R04985, EC 4.1.1.98). Catalysed by 4-hydroxy-3-polyprenylbenzoate decarboxylase: AL072_07390; flavin prenyltransferase: AL072_11100.
Step 4: 2-Polyprenylphenol => 2-Polyprenyl-6-hydroxyphenol. 2-Polyprenylphenol + Prephenate + Acceptor <=> 2-Polyprenyl-6-hydroxyphenol + Phenylpyruvate + CO2 + Reduced acceptor (R13439, EC 1.97.1.15). Catalysed by 2-(all-trans-polyprenyl)phenol 6-hydroxylase (prephenate) UbiU: AL072_26390; 2-(all-trans-polyprenyl)phenol 6-hydroxylase (prephenate) UbiV: AL072_26395.
Step 5: 2-Polyprenyl-6-hydroxyphenol => 2-Polyprenyl-6-methoxyphenol. 2-Polyprenyl-6-hydroxyphenol + S-Adenosyl-L-methionine <=> 2-Polyprenyl-6-methoxyphenol + S-Adenosyl-L-homocysteine (R08769, EC 2.1.1.222). Catalysed by 2-polyprenyl-6-hydroxyphenyl methylase / 3-demethylubiquinone-9 3-methyltransferase: AL072_03655, AL072_31690.
Step 6: 2-Polyprenyl-6-methoxyphenol => 2-Methoxy-6-all-trans-polyprenyl-1,4-benzoquinol. 2-Polyprenyl-6-methoxyphenol + Prephenate + Acceptor <=> 2-Methoxy-6-all-trans-polyprenyl-1,4-benzoquinol + Phenylpyruvate + CO2 + Reduced acceptor (R13440, EC 1.97.1.15). Catalysed by 2-(all-trans-polyprenyl)phenol 6-hydroxylase (prephenate) UbiU: AL072_26390; 2-(all-trans-polyprenyl)phenol 6-hydroxylase (prephenate) UbiV: AL072_26395.
Step 7: 2-Methoxy-6-all-trans-polyprenyl-1,4-benzoquinol => 5-Methoxy-2-methyl-3-(all-trans-polyprenyl)benzene-1,4-diol. S-Adenosyl-L-methionine + 2-Methoxy-6-all-trans-polyprenyl-1,4-benzoquinol <=> S-Adenosyl-L-homocysteine + 5-Methoxy-2-methyl-3-(all-trans-polyprenyl)benzene-1,4-diol (R09737, EC 2.1.1.201). Catalysed by demethylmenaquinone methyltransferase / 2-methoxy-6-polyprenyl-1,4-benzoquinol methylase: ubiE (AL072_02965).
Step 8: 5-Methoxy-2-methyl-3-(all-trans-polyprenyl)benzene-1,4-diol => 3-Demethylubiquinol. 5-Methoxy-2-methyl-3-(all-trans-polyprenyl)benzene-1,4-diol + Prephenate + Acceptor <=> 3-Demethylubiquinol + Phenylpyruvate + CO2 + Reduced acceptor (R13441, EC 1.97.1.15). Catalysed by 2-(all-trans-polyprenyl)phenol 6-hydroxylase (prephenate) UbiU: AL072_26390; 2-(all-trans-polyprenyl)phenol 6-hydroxylase (prephenate) UbiV: AL072_26395.
Step 9: 3-Demethylubiquinol => Ubiquinol. S-Adenosyl-L-methionine + 3-Demethylubiquinol <=> S-Adenosyl-L-homocysteine + Ubiquinol (R12657, EC 2.1.1.64). Catalysed by 2-polyprenyl-6-hydroxyphenyl methylase / 3-demethylubiquinone-9 3-methyltransferase: AL072_03655, AL072_31690.

Reaction sequence 2 (genes listed for only part of it)
Step 1: Chorismate <=> 4-Hydroxybenzoate. Reaction R01302. No gene is listed for this step.
Step 2: 4-Hydroxybenzoate + all-trans-Polyprenyl diphosphate => 4-Hydroxy-3-polyprenylbenzoate. Reaction R05000 (AL072_00550), as in step 2 of reaction sequence 1.
Step 3: 4-Hydroxy-3-polyprenylbenzoate => 2-Polyprenylphenol. Reaction R04985 (AL072_07390, AL072_11100), as in step 3 of reaction sequence 1.
Step 4: 2-Polyprenylphenol => 2-Polyprenyl-6-hydroxyphenol. Reaction R08768. No gene is listed for this step.
Step 5: 2-Polyprenyl-6-hydroxyphenol => 2-Polyprenyl-6-methoxyphenol. Reaction R08769 (AL072_03655, AL072_31690), as in step 5 of reaction sequence 1.
Step 6: 2-Polyprenyl-6-methoxyphenol => 2-Methoxy-6-all-trans-polyprenyl-1,4-benzoquinol. 2-Polyprenyl-6-methoxyphenol + Oxygen <=> 2-Methoxy-6-all-trans-polyprenyl-1,4-benzoquinol + H2O (R12658, EC 1.14.13.-). Catalysed by 2-octaprenyl-6-methoxyphenol hydroxylase: AL072_23595.
Step 7: 2-Methoxy-6-all-trans-polyprenyl-1,4-benzoquinol => 5-Methoxy-2-methyl-3-(all-trans-polyprenyl)benzene-1,4-diol. Reaction R09737 (ubiE), as in step 7 of reaction sequence 1.
Step 8: 5-Methoxy-2-methyl-3-(all-trans-polyprenyl)benzene-1,4-diol => 3-Demethylubiquinol. 5-Methoxy-2-methyl-3-(all-trans-polyprenyl)benzene-1,4-diol + Reduced acceptor + Oxygen <=> 3-Demethylubiquinol + Acceptor + H2O (R12067, EC 1.14.99.60). Catalysed by 3-demethoxyubiquinol 3-hydroxylase: AL072_02040.
Step 9: 3-Demethylubiquinol => Ubiquinol. Reaction R12657 (AL072_03655, AL072_31690), as in step 9 of reaction sequence 1.

Further reactions
* 2-Succinylbenzoyl-CoA <=> 1,4-Dihydroxy-2-naphthoyl-CoA. 2-Succinylbenzoyl-CoA <=> 1,4-Dihydroxy-2-naphthoyl-CoA + H2O (R07263, EC 4.1.3.36). Catalysed by naphthoate synthase: AL072_16350.
* Demethylmenaquinol => Menaquinol. Demethylmenaquinol + S-Adenosyl-L-methionine <=> Menaquinol + S-Adenosyl-L-homocysteine (R09736, EC 2.1.1.163). Catalysed by demethylmenaquinone methyltransferase / 2-methoxy-6-polyprenyl-1,4-benzoquinol methylase: ubiE.
* Phylloquinone => Phylloquinol. Phylloquinone + NADH + H+ <=> Phylloquinol + NAD+ (R03816, EC 1.6.5.2). Catalysed by NAD(P)H dehydrogenase (quinone): AL072_14785.
* Links 2-Polyprenyl-3-methyl-6-methoxy-1,4-benzoquinone and 2-Polyprenyl-3-methyl-5-hydroxy-6-methoxy-1,4-benzoquinone. 2-Polyprenyl-3-methyl-6-methoxy-1,4-benzoquinone + Reduced acceptor + Oxygen <=> 2-Polyprenyl-3-methyl-5-hydroxy-6-methoxy-1,4-benzoquinone + Acceptor + H2O (R08775, EC 1.14.13.-). Catalysed by 3-demethoxyubiquinol 3-hydroxylase: AL072_02040.
* Menaquinone => Menaquinol. Menaquinone + H+ + NADH <=> Menaquinol + NAD+ (R02964, EC 1.6.5.2). Catalysed by NAD(P)H dehydrogenase (quinone): AL072_14785.
* 3-(4-Hydroxyphenyl)pyruvate => Homogentisate. 3-(4-Hydroxyphenyl)pyruvate + Oxygen <=> Homogentisate + CO2 (R02521, EC 1.13.11.27). Catalysed by 4-hydroxyphenylpyruvate dioxygenase: AL072_25515.
* 4-Hydroxybenzoyl-CoA => 4-Hydroxybenzoate. 4-Hydroxybenzoyl-CoA + H2O <=> 4-Hydroxybenzoate + CoA (R01301, EC 3.1.2.23). Catalysed by 4-hydroxybenzoyl-CoA thioesterase: AL072_23335.
* 2-Polyprenyl-6-methoxyphenol + Oxygen <=> 2-Polyprenyl-6-methoxy-1,4-benzoquinone + H2O (R08773, EC 1.14.13.-). Catalysed by 2-octaprenyl-6-methoxyphenol hydroxylase: AL072_23595.
* 2-Polyprenyl-6-methoxy-1,4-benzoquinone + S-Adenosyl-L-methionine <=> 2-Polyprenyl-3-methyl-6-methoxy-1,4-benzoquinone + S-Adenosyl-L-homocysteine (R08774). Catalysed by demethylmenaquinone methyltransferase / 2-methoxy-6-polyprenyl-1,4-benzoquinol methylase: ubiE.

Other genes on the map
* AL072_26385: hypothetical protein [K24843]

Compounds on the reference map, across all species
L-Tyrosine; 4-Hydroxybenzoate; p-Coumaroyl-CoA; Chorismate; Geranyl diphosphate; Geranylgeranyl diphosphate; Ubiquinol; Ubiquinone; trans-Cinnamate; Homogentisate; 4-Coumarate; Menaquinone; Isochorismate; 3-(4-Hydroxyphenyl)pyruvate; Phylloquinone; alpha-Tocopherol; gamma-Tocopherol; 2-Succinylbenzoate; 4-Hydroxybenzoyl-CoA; 2-Succinylbenzoyl-CoA; Phylloquinol; 1,4-Dihydroxy-2-naphthoate; (R)-3-(4-Hydroxyphenyl)lactate; 4-(beta-D-Glucosyloxy)benzoate; all-trans-Nonaprenyl diphosphate; Phytyl diphosphate; 2-Polyprenylphenol; (1R,6R)-6-Hydroxy-2-succinylcyclohexa-2,4-diene-1-carboxylate; Menaquinol; all-trans-Polyprenyl diphosphate; 4-Hydroxy-3-polyprenylbenzoate; Vitamin K1 epoxide; Spirodilactone; Geranylhydroquinone; 2-Phytyl-1,4-naphthoquinone; delta-Tocopherol; beta-Tocopherol; alpha-Tocotrienol; beta-Tocotrienol; gamma-Tocotrienol; delta-Tocotrienol; 1,4-Dihydroxy-2-naphthoyl-CoA; 2-Methyl-6-phytylquinol; 2,3-Dimethyl-5-phytylquinol; 2-Succinyl-5-enolpyruvyl-6-hydroxy-3-cyclohexene-1-carboxylate; Plastoquinol-9; Futalosine; Dehypoxanthine futalosine; Cyclic dehypoxanthine futalosine; 1,4-Dihydroxy-6-naphthoate; Shikonin; 2-Polyprenyl-6-hydroxyphenol; 2-Polyprenyl-6-methoxyphenol; 3,4-Dihydroxy-5-polyprenylbenzoate; 3-Methoxy-4-hydroxy-5-polyprenylbenzoate; 2-Polyprenyl-3-methyl-6-methoxy-1,4-benzoquinone; 2-Polyprenyl-3-methyl-5-hydroxy-6-methoxy-1,4-benzoquinone; 2-Methyl-6-solanyl-1,4-benzoquinol; Geranyl-hydroxybenzoate; 3''-Hydroxy-geranylhydroquinone; Deoxyshikonin; Dihydroechinofuran; Dihydroshikonofuran; Demethylmenaquinol; 2-Methoxy-6-all-trans-polyprenyl-1,4-benzoquinol; 5-Methoxy-2-methyl-3-(all-trans-polyprenyl)benzene-1,4-diol; 2,3-Epoxymenaquinone; 6-Geranylgeranyl-2-methylbenzene-1,4-diol; 6-Geranylgeranyl-2,3-dimethylbenzene-1,4-diol; 3-[(1-Carboxyvinyl)oxy]benzoate; 6-Amino-6-deoxyfutalosine; Demethylphylloquinol; 3-Demethylubiquinol; 2-Carboxy-1,4-naphthoquinone

The pathway described above: Ubiquinone and other terpenoid-quinone biosynthesis - Azospirillum thiophilum
KEGG pathway ati00130
Class: Metabolism > Metabolism of cofactors and vitamins

Ubiquinone (UQ), also called coenzyme Q, and plastoquinone (PQ) are electron carriers in oxidative phosphorylation and photosynthesis, respectively. The quinoid nucleus of ubiquinone is derived from the shikimate pathway; 4-hydroxybenzoate is directly formed from chorismate in bacteria, while it can be formed from either chorismate or tyrosine in yeast. The following biosynthesis of terpenoid moiety involves reactions of prenylation, decarboxylation, and three hydroxylations alternating with three methylations. The order of these reactions are somewhat different between bacteria and yeast. Phylloquinone (vitamin K1), menaquinone (vitamin K2), and tocopherol (vitamin E) are fat-soluble vitamins. Phylloquinone is a compound present in all photosynthetic plants serving as a cofactor for photosystem I-mediated electron transport. Menaquinone is an obligatory component of the electron-transfer pathway in bacteria.

Related pathways
* Oxidative phosphorylation; Phenylalanine, tyrosine and tryptophan biosynthesis; Terpenoid backbone biosynthesis
